# Protein translocation > endoplasmic reticulum > co-translational insertion system > SRP (signal recognition particle) complex > component SRP14

Organism: Oropetium thomaeum
Source: MapMan bin assignment (PLAZA 5.0)

Genes assigned to this bin (1):
- Ot_Chr6_g01737

Identifier: 23.3.1.1.4
Parent bin: Protein translocation > endoplasmic reticulum > co-translational insertion system > SRP (signal recognition particle) complex
